superpathway of L-isoleucine biosynthesis I

Organism: Eutrema salsugineum
Source: EsalsugineumCyc enzyme list, placed on PMN pathways by enzyme name (computationally predicted pathway/genome database)

Reaction steps:
[L-aspartate biosynthesis]
1. oxaloacetate + L-glutamate <=> L-aspartate + 2-oxoglutarate (EC 2.6.1.1; ASPAMINOTRANS-RXN)
   enzyme: aspartate transaminase, encoded by THHALV10017631M.G, THHALV10016690M.G, THHALV10013322M.G, THHALV10000093M.G, THHALV10015824M.G, THHALV10013515M.G, THHALV10013703M.G, THHALV10016781M.G, THHALV10017723M.G, THHALV10016910M.G, THHALV10023500M.G, THHALV10017805M.G, THHALV10025142M.G, THHALV10023391M.G
[L-homoserine biosynthesis]
2. L-aspartate + ATP => L-aspartyl-4-phosphate + ADP (EC 2.7.2.4; ASPARTATEKIN-RXN)
   enzyme: aspartate kinase, encoded by THHALV10013112M.G, THHALV10020441M.G, THHALV10013157M.G, THHALV10006741M.G, THHALV10024340M.G, THHALV10024044M.G
3. L-aspartyl-4-phosphate + NADPH + H+ <=> L-aspartate 4-semialdehyde + phosphate + NADP+ (EC 1.2.1.11; ASPARTATE-SEMIALDEHYDE-DEHYDROGENASE-RXN)
   enzyme: aspartate-semialdehyde dehydrogenase, encoded by THHALV10007952M.G
4. L-aspartate 4-semialdehyde + NAD(P)H + H+ => L-homoserine + NAD(P)+ (EC 1.1.1.3; HOMOSERDEHYDROG-RXN)
   enzyme: homoserine dehydrogenase, encoded by THHALV10006741M.G, THHALV10013841M.G, THHALV10024340M.G
[L-threonine biosynthesis]
5. L-homoserine + ATP => H+ + O-phospho-L-homoserine + ADP (EC 2.7.1.39; HOMOSERKIN-RXN)
   enzyme: homoserine kinase, encoded by THHALV10022738M.G
6. O-phospho-L-homoserine + H2O => phosphate + L-threonine (EC 4.2.3.1; THRESYN-RXN)
   enzyme: threonine synthase, encoded by THHALV10024890M.G, THHALV10018411M.G
[L-isoleucine biosynthesis I (from threonine)]
7. L-threonine => (Z)-2-aminobutenoate + H2O (RXN-15122)
   enzyme: threonine deaminase, encoded by THHALV10020316M.G
8. (Z)-2-aminobutenoate => 2-iminobutanoate (RXN-15121; spontaneous)
9. 2-iminobutanoate + H2O => 2-oxobutanoate + ammonium (EC 3.5.99.10; RXN-15123; spontaneous)
   follows step 7
10. H+ + pyruvate + 2-oxobutanoate => (S)-2-aceto-2-hydroxybutanoate + CO2 (EC 2.2.1.6; ACETOOHBUTSYN-RXN)
   no enzyme is linked to this step in the database
   follows step 7
11. H+ + (S)-2-aceto-2-hydroxybutanoate + NADPH => (R)-2,3-dihydroxy-3-methylpentanoate + NADP+ (EC 1.1.1.86; ACETOOHBUTREDUCTOISOM-RXN)
   no enzyme is linked to this step in the database
12. (R)-2,3-dihydroxy-3-methylpentanoate => (3S)-3-methyl-2-oxopentanoate + H2O (EC 4.2.1.9; DIHYDROXYMETVALDEHYDRAT-RXN)
   no enzyme is linked to this step in the database
13. L-glutamate + (3S)-3-methyl-2-oxopentanoate => L-isoleucine + 2-oxoglutarate (EC 2.6.1.42; BRANCHED-CHAINAMINOTRANSFERILEU-RXN)
   no enzyme is linked to this step in the database

Genes (26): THHALV10017631M.G, THHALV10016690M.G, THHALV10013322M.G, THHALV10000093M.G, THHALV10015824M.G, THHALV10013515M.G, THHALV10013703M.G, THHALV10016781M.G, THHALV10017723M.G, THHALV10016910M.G, THHALV10023500M.G, THHALV10017805M.G, THHALV10025142M.G, THHALV10023391M.G, THHALV10013112M.G, THHALV10020441M.G, THHALV10013157M.G, THHALV10006741M.G, THHALV10024340M.G, THHALV10024044M.G, THHALV10007952M.G, THHALV10013841M.G, THHALV10022738M.G, THHALV10024890M.G, THHALV10018411M.G, THHALV10020316M.G

Identifier: PWY-3001
Pathway class: L-isoleucine Biosynthesis
Sub-pathways: L-isoleucine biosynthesis I (from threonine); L-threonine biosynthesis; L-homoserine biosynthesis; L-aspartate biosynthesis
Linked pathways: oxaloacetate -> TCA cycle I (prokaryotic)
Evidence in the reference record: computational

Summary (from the reference record of this pathway):
In AraCyc: This pathway has been computationally predicted to exist in Arabidopsis thaliana and has been filtered through a preliminary screen of human curation, during which it was assessed, based on various cues found in the literature (e.g.: chemical compounds found in Arabidopsis; mention of pathway/reactions), that the pathway might be relevant in Arabidopsis. Nevertheless, its existence in Arabidopsis requires to be experimentally ascertained. Further curation will ensue to confirm the first pass of validation.
